Protein ubiquitination in Cephalopterus ornatus

Class: Protein modification. Proteins placed by automatic annotation (unreviewed entries).

Member: small monomeric GTPase (EC 3.6.5.2). Genes: Rab40c (CEPORN_R02437, A0A7K5UG27)
  GTP + H2O = GDP + phosphate + H(+) [RHEA:19669]
Member: non-specific serine/threonine protein kinase (EC 2.7.11.1). Genes: Dcaf1 (CEPORN_R05158, A0A7K5UEB5)
  L-threonyl-[protein] + ATP = O-phospho-L-threonyl-[protein] + ADP + H(+) [RHEA:46608]
  L-seryl-[protein] + ATP = O-phospho-L-seryl-[protein] + ADP + H(+) [RHEA:17989]
Other members. Genes: Mkrn1_0 (CEPORN_R09903, A0A7K5TKP8), Rnf152 (CEPORN_R05805, A0A7K5TKZ7), March11 (CEPORN_R05585, A0A7K5TLL2), Cul4b (CEPORN_R13568, A0A7K5TLU1), Asb11 (CEPORN_R09653, A0A7K5TM43), Trip12 (CEPORN_R12987, A0A7K5TMQ0), Klhl15 (CEPORN_R11239, A0A7K5TND1), Asb14 (CEPORN_R08389, A0A7K5TNF2), Uba6 (CEPORN_R04964, A0A7K5TNG0), Siah3 (CEPORN_R08222, A0A7K5TNZ5), Rnf166 (CEPORN_R11825, A0A7K5TPB8), Rnf182_0 (CEPORN_R13370, A0A7K5TPJ7), Neurl2 (CEPORN_R04787, A0A7K5TPK3), Fbxo31 (CEPORN_R11820, A0A7K5TPK4), Asb9 (CEPORN_R09652, A0A7K5TQ71), Asb12 (CEPORN_R11181, A0A7K5TQP6), Fbxo5 (CEPORN_R02400, A0A7K5TQT7), Dtx3l_0 (CEPORN_R01646, A0A7K5TRE2), Mib2 (CEPORN_R04001, A0A7K5TRJ7), Klhl21 (CEPORN_R11933, A0A7K5TRK8), Asb10 (CEPORN_R03368, A0A7K5TRW3), Rnf20 (CEPORN_R10106, A0A7K5TRZ6), Spop (CEPORN_R01260, A0A7K5TS46), Asb4 (CEPORN_R07908, A0A7K5TS93), Sh3rf3 (CEPORN_R04091, A0A7K5TSE0), Tiparp (CEPORN_R06455, A0A7K5TSL3), Fbxo25 (CEPORN_R02735, A0A7K5TSM7), Ubr3 (CEPORN_R11974, A0A7K5TTQ6), Tulp4 (CEPORN_R03726, A0A7K5TU31), Klhl36 (CEPORN_R07709, A0A7K5TVG2), Klhl25 (CEPORN_R10623, A0A7K5TWF8), Chfr (CEPORN_R09791, A0A7K5TWG1), Dtx3l_1 (CEPORN_R07728, A0A7K5TWJ0), Klhl17 (CEPORN_R03768, A0A7K5TWM2), Fbxo43 (CEPORN_R09689, A0A7K5TWR5), Fbxo45 (CEPORN_R05642, A0A7K5TWY4), Ubac1 (CEPORN_R01611, A0A7K5TWZ9), Nedd4 (CEPORN_R04830, A0A7K5TZ08), Klhl3 (CEPORN_R04093, A0A7K5TZ40), Cul4a (CEPORN_R01755, A0A7K5TZC5), Socs6 (CEPORN_R10243, A0A7K5TZT5), Asb6 (CEPORN_R05109, A0A7K5U0P7), Mylip (CEPORN_R10112, A0A7K5U153), Rnf114 (CEPORN_R00474, A0A7K5U1S3), Anapc2 (CEPORN_R10504, A0A7K5U1V5), Znrf3 (CEPORN_R06250, A0A7K5U260), Anapc16 (CEPORN_R09474, A0A7K5U2D3), Kctd21 (CEPORN_R05384, A0A7K5U2P7), Hecw1 (CEPORN_R04986, A0A7K5U3N3), Rnf43 (CEPORN_R04974, A0A7K5U4M9), Mib1 (CEPORN_R13669, A0A7K5U4Q0), Rnf138 (CEPORN_R14473, A0A7K5U4Q4), Cul1 (CEPORN_R14539, A0A7K5U4W0), Rnf182_1 (CEPORN_R06803, A0A7K5U522), Klhl22 (CEPORN_R01529, A0A7K5U6C8), Siah1 (CEPORN_R12959, A0A7K5U6M1), Cish (CEPORN_R06143, A0A7K5U6Z6), Sh3rf1 (CEPORN_R08416, A0A7K5U7A7), Rnf185 (CEPORN_R06405, A0A7K5U7G7), Ddb1 (CEPORN_R06567, A0A7K5U7U5), Dcaf13 (CEPORN_R12705, A0A7K5U8E7), Traf6 (CEPORN_R09988, A0A7K5U8W5), Spsb4 (CEPORN_R05332, A0A7K5U918), Rad18 (CEPORN_R00488, A0A7K5U982), Cbl (CEPORN_R03396, A0A7K5U9H5), Socs5 (CEPORN_R05476, A0A7K5U9K9), Itch_1 (CEPORN_R04355, A0A7K5U9W4), Uhrf1 (CEPORN_R05677, A0A7K5UAP9), Spsb3 (CEPORN_R08008, A0A7K5UAZ1), Ltn1_1 (CEPORN_R03870, A0A7K5UBD6), Ltn1_0 (CEPORN_R03869, A0A7K5UBG4), Spsb1 (CEPORN_R12729, A0A7K5UBG8), Ubr1 (CEPORN_R01741, A0A7K5UBK2), Prpf19 (CEPORN_R06438, A0A7K5UBM4), Cbll1 (CEPORN_R13890, A0A7K5UBY7), Socs7 (CEPORN_R12615, A0A7K5UCJ9), Socs2 (CEPORN_R12248, A0A7K5UDM3), Asb2 (CEPORN_R08607, A0A7K5UEE8), Dtx2 (CEPORN_R02076, A0A7K5UEI8), Smurf1 (CEPORN_R00360, A0A7K5UEM3), Rnf2 (CEPORN_R08324, A0A7K5UEW0), Hectd1 (CEPORN_R08295, A0A7K5UG76), Socs3 (CEPORN_R13337, A0A7K5UH24), Ube4b (CEPORN_R00416, A0A7K5UH70), March4 (CEPORN_R10961, A0A7K5UIH4), Wsb2 (CEPORN_R08146, A0A7K5UIK9), Asb1 (CEPORN_R01257, A0A7K5UIN3), Wsb1 (CEPORN_R06727, A0A7K5UJ01), Asb7 (CEPORN_R00876, A0A7K5UJW3), Socs1_1 (CEPORN_R07441, A0A7K5UK30), Ube4a (CEPORN_R04560, A0A7K5UKG9), Rnf146 (CEPORN_R11210, A0A7K5UKK9), Fbxo32 (CEPORN_R03593, A0A7K5UMN5), Siah2 (CEPORN_R06047, A0A7K5UN43), Ubr2 (CEPORN_R02779, A0A7K5UNL9), Crbn (CEPORN_R07010, A0A7K5UPI7), Asb5 (CEPORN_R08350, A0A7K5UPW2), Asb3 (CEPORN_R04059, A0A7K5URP9), Socs4 (CEPORN_R05134, A0A7K5US86), Cul3 (CEPORN_R10575, A0A7K5UTI3)
